XMP biosynthesis via de novo pathway in Enterovibrio nigricans DSM 22720

Class: Purine metabolism. Proteins placed by automatic annotation (unreviewed entries).

Sub-pathway: XMP from IMP
Step 1 of 1: IMP dehydrogenase (EC 1.1.1.205). Genes: guaB (SAMN02745132_02294, A0A1T4URA6)
  IMP + NAD(+) + H2O = XMP + NADH + H(+) [RHEA:11708]
